Organism: Ascobolus immersus RN42. Proteins placed by automatic annotation (unreviewed entries).

Member: nitrite reductase [NAD(P)H] (EC 1.7.1.4); nitrite reductase (NADH) (EC 1.7.1.15). Genes: BJ508DRAFT_87738 (A0A3N4HDJ0)
  NH4(+) + 3 NAD(+) + 2 H2O = nitrite + 3 NADH + 5 H(+) [RHEA:24628]
  NH4(+) + 3 NADP(+) + 2 H2O = nitrite + 3 NADPH + 5 H(+) [RHEA:24632]

Pathway: nitrate reduction (assimilation) (nitrogen metabolism) in Ascobolus immersus RN42.
